Pathway: Vancomycin resistance - Acinetobacter seifertii
KEGG pathway asei01502
Organism: Acinetobacter seifertii (Prokaryotes > Bacteria > other Gammaproteobacteria > Acinetobacter)
Projected from a reference pathway through KEGG orthologs, so not all of it need apply to this organism.
Class: Human Diseases > Drug resistance: antimicrobial

Vancomycin (VCM) is a glycopeptide antibiotic agent that inhibits the synthesis of peptidolgycan in the production of bacterial cell walls. It is active in most Gram-positive bacteria and acts by binding to the D-Ala-D-Ala C-terminus of pentapeptide, thus blocking the addition of subunits to the peptidoglycan backbone. The resistance to VCM was first described among enterococci in the late 1980s in Europe. Subsequently, vancomycin-resistant enteococci (VRE) have been observed in many countries. The genes encoding resistance are carried on plasmids that can tranfer themselves from cell to cell and on tranponsons that can jump from plamids to the chromosome. Up to now, at least six resistance operon types are characterized, namely VanA, VanB, VanC, VanD, VanE and VanG. The VanA and VanB operons are detected on plasmids or in the chromosome, whereas the rest are found in the chromosome. In addition, Streptomyces, which is non-pathogenic, non-glycopeptide-producing actinomycete, also shows high-level resistance to VCM. In Streptomyces, novel genes (vanK and vanJ) are characterized with no counterparts found in the resistance clusters of pathogenic bacteria. The expression of vancomycin resistance pathway is induced by the VanS-VanR two component system, and D-Ala-D-Lac or D-Ala-D-Ser dipsipeptides are formed in place of D-Ala-D-Ala dipeptide. Thus, VCM cannot bind to pentadepsipeptide[D-Lac] or pentadepsipeptide[D-Ser]. The D-Ala-D-Lac variation shows high levels of resistance to VCM, especially in VanA type, wheras the D-Ala-D-Ser variation shows low levels of resistance. The modified pepidoglycan can interact with cross-linking enzymes (PBPs), thus cell wall is successfully formed.

[Genes]
- I8T81_00845: D-alanine--D-alanine ligase [K01921; EC 6.3.2.4]
- alr (I8T81_06860): alanine racemase [K01775; EC 5.1.1.1]
- alr (I8T81_18210): alanine racemase [K01775; EC 5.1.1.1]
- I8T81_01635: UDP-N-acetylmuramoyl-tripeptide--D-alanyl-D-alanine ligase [K01929; EC 6.3.2.10]
- I8T81_01640: phospho-N-acetylmuramoyl-pentapeptide-transferase [K01000; EC 2.7.8.13]
- murG (I8T81_00835): undecaprenyldiphospho-muramoylpentapeptide beta-N-acetylglucosaminyltransferase [K02563; EC 2.4.1.227]
